7,8-dihydroneopterin triphosphate biosynthesis in Phyllobacterium endophyticum

Class: Cofactor biosynthesis. Proteins placed by automatic annotation (unreviewed entries).

Sub-pathway: 7,8-dihydroneopterin triphosphate from GTP
Step 1 of 1: GTP cyclohydrolase I (EC 3.5.4.16). Genes: folE (CU100_10485, A0A2P7AV30)
  GTP + H2O = 7,8-dihydroneopterin 3'-triphosphate + formate + H(+) [RHEA:17473]
